Reactions with no subsystem in Polaromonas sp. JS666 (part 2 of 2)
Subsystem of KBase model GCF_000013865.1, a genome-scale metabolic model of Polaromonas sp. JS666. It holds 221 reactions and 249 genes.

- 6-methyl-3-hydroxy-octanoyl-ACP → H2O + 6-methyl-trans-oct-2-enoyl-ACP in the cytosol. 6-methyl-3-hydroxy-octanoyl-ACP hydro-lyase (EC 4.2.1.0), no gene assigned.
- NADH + H+ + 6-methyl-trans-oct-2-enoyl-ACP → NAD + 6-methyl-octanoyl-ACP in the cytosol. 6-methyl-trans-oct-2-enoyl-ACP:NAD+ oxidoreductase (A-specific) (EC 1.3.1.0), encoded by BPRO_RS12020.
- Malonyl-acyl-carrierprotein- + 6-methyl-octanoyl-ACP → CO2 + ACP + 8-methyl-3-oxo-decanoyl-ACP in the cytosol. 6-methyl-octanoyl-ACP:malonyl-[acyl-carrier-protein] C-acyltransferase (decarboxylating) (EC 2.3.1.0), encoded by BPRO_RS18185 and BPRO_RS18205.
- NADPH + H+ + 8-methyl-3-oxo-decanoyl-ACP ⇌ NADP + 8-methyl-3-hydroxy-decanoyl-ACP in the cytosol. 8-methyl-3-oxo-decanoyl-ACP:NADP+ oxidoreductase (EC 1.1.1.0), encoded by BPRO_RS19825 and BPRO_RS19780 and BPRO_RS01735 and BPRO_RS26495 and BPRO_RS00535 and BPRO_RS16710 and BPRO_RS18195 and BPRO_RS17060 and BPRO_RS18420 and BPRO_RS18915 and BPRO_RS10680 and BPRO_RS26500 and BPRO_RS26475 and BPRO_RS01795 and BPRO_RS07245 and BPRO_RS18400 and BPRO_RS12745 and BPRO_RS19360.
- 8-methyl-3-hydroxy-decanoyl-ACP → H2O + 8-methyl-trans-dec-2-enoyl-ACP in the cytosol. 8-methyl-3-hydroxy-decanoyl-ACP hydro-lyase (EC 4.2.1.0), no gene assigned.
- NADH + H+ + 8-methyl-trans-dec-2-enoyl-ACP → NAD + 8-methyl-decanoyl-ACP in the cytosol. 8-methyl-trans-dec-2-enoyl-ACP:NAD+ oxidoreductase (A-specific) (EC 1.3.1.0), encoded by BPRO_RS12020.
- Malonyl-acyl-carrierprotein- + 8-methyl-decanoyl-ACP → CO2 + ACP + 10-methyl-3-oxo-dodecanoyl-ACP in the cytosol. 8-methyl-decanoyl-ACP:malonyl-[acyl-carrier-protein] C-acyltransferase (decarboxylating) (EC 2.3.1.0), encoded by BPRO_RS18185 and BPRO_RS18205.
- NADPH + H+ + 10-methyl-3-oxo-dodecanoyl-ACP ⇌ NADP + 10-methyl-3-hydroxy-dodecanoyl-ACP in the cytosol. 10-methyl-3-oxo-dodecanoyl-ACP:NADP+ oxidoreductase (EC 1.1.1.0), encoded by BPRO_RS19825 and BPRO_RS19780 and BPRO_RS01735 and BPRO_RS26495 and BPRO_RS00535 and BPRO_RS16710 and BPRO_RS18195 and BPRO_RS17060 and BPRO_RS18420 and BPRO_RS18915 and BPRO_RS10680 and BPRO_RS26500 and BPRO_RS26475 and BPRO_RS01795 and BPRO_RS07245 and BPRO_RS18400 and BPRO_RS12745 and BPRO_RS19360.
- 10-methyl-3-hydroxy-dodecanoyl-ACP → H2O + 10-methyl-trans-dodec-2-enoyl-ACP in the cytosol. 10-methyl-3-hydroxy-dodecanoyl-ACP hydro-lyase (EC 4.2.1.0), no gene assigned.
- NADH + H+ + 10-methyl-trans-dodec-2-enoyl-ACP → NAD + 10-methyl-dodecanoyl-ACP in the cytosol. 10-methyl-trans-dodec-2-enoyl-ACP:NAD+ oxidoreductase (A-specific) (EC 1.3.1.0), encoded by BPRO_RS12020.
- Malonyl-acyl-carrierprotein- + 10-methyl-dodecanoyl-ACP → CO2 + ACP + 12-methyl-3-oxo-tetra-decanoyl-ACP in the cytosol. 10-methyl-dodecanoyl-ACP:malonyl-[acyl-carrier-protein] C-acyltransferase (decarboxylating) (EC 2.3.1.0), encoded by BPRO_RS18185 and BPRO_RS18205.
- NADPH + H+ + 12-methyl-3-oxo-tetra-decanoyl-ACP ⇌ NADP + 12-methyl-3-hydroxy-tetra-decanoyl-ACP in the cytosol. 12-methyl-3-oxo-tetra-decanoyl-ACP:NADP+ oxidoreductase (EC 1.1.1.0), encoded by BPRO_RS19825 and BPRO_RS19780 and BPRO_RS01735 and BPRO_RS26495 and BPRO_RS00535 and BPRO_RS16710 and BPRO_RS18195 and BPRO_RS17060 and BPRO_RS18420 and BPRO_RS18915 and BPRO_RS07245 and BPRO_RS10680 and BPRO_RS26475 and BPRO_RS26500 and BPRO_RS01795 and BPRO_RS12745 and BPRO_RS18400 and BPRO_RS19360.
- 12-methyl-3-hydroxy-tetra-decanoyl-ACP → H2O + 12-methyl-trans-tetra-dec-2-enoyl-ACP in the cytosol. 12-methyl-3-hydroxy-tetra-decanoyl-ACP hydro-lyase (EC 4.2.1.0), no gene assigned.
- NADH + H+ + 12-methyl-trans-tetra-dec-2-enoyl-ACP → NAD + 12-methyl-tetra-decanoyl-ACP in the cytosol. 12-methyl-trans-tetra-dec-2-enoyl-ACP:NAD+ oxidoreductase (A-specific) (EC 1.3.1.0), encoded by BPRO_RS12020.
- Malonyl-acyl-carrierprotein- + 12-methyl-tetra-decanoyl-ACP → CO2 + ACP + 14-methyl-3-oxo-hexa-decanoyl-ACP in the cytosol. 12-methyl-tetra-decanoyl-ACP:malonyl-[acyl-carrier-protein] C-acyltransferase (decarboxylating) (EC 2.3.1.0), encoded by BPRO_RS18185 and BPRO_RS18205.
- NADPH + H+ + 14-methyl-3-oxo-hexa-decanoyl-ACP ⇌ NADP + 14-methyl-3-hydroxy-hexa-decanoyl-ACP in the cytosol. 14-methyl-3-oxo-hexa-decanoyl-ACP:NADP+ oxidoreductase (EC 1.1.1.0), encoded by BPRO_RS19825 and BPRO_RS19780 and BPRO_RS01735 and BPRO_RS26495 and BPRO_RS00535 and BPRO_RS16710 and BPRO_RS18195 and BPRO_RS17060 and BPRO_RS18420 and BPRO_RS18915 and BPRO_RS10680 and BPRO_RS26500 and BPRO_RS26475 and BPRO_RS01795 and BPRO_RS07245 and BPRO_RS18400 and BPRO_RS12745 and BPRO_RS19360.
- 14-methyl-3-hydroxy-hexa-decanoyl-ACP → H2O + 14-methyl-trans-hexa-dec-2-enoyl-ACP in the cytosol. 14-methyl-3-hydroxy-hexa-decanoyl-ACP hydro-lyase (EC 4.2.1.0), no gene assigned.
- NADH + H+ + 14-methyl-trans-hexa-dec-2-enoyl-ACP → NAD + 14-methyl-hexa-decanoyl-ACP in the cytosol. 14-methyl-trans-hexa-dec-2-enoyl-ACP:NAD+ oxidoreductase (A-specific) (EC 1.3.1.0), encoded by BPRO_RS12020.
- 24 UDP-N-acetylglucosamine + Anteisoheptadecanoyllipoteichoic acid (n=24), linked, unsubstituted ⇌ 24 UDP + Anteisoheptadecanoyllipoteichoic acid (n=24), linked, N-acetyl-D-glucosamine in the cytosol. anteisoheptadecanoyl-lipoteichoic acid synthesis (n=24), linked, N-acetylglucosamine substituted (EC 2.7.8.-), encoded by BPRO_RS19970.
- Citrate ⇌ Isocitrate in the cytosol. citrate hydroxymutase (EC 4.2.1.3), encoded by BPRO_RS17945 and BPRO_RS17930 and BPRO_RS19335.
- H2O + Cyanate → Carbamate in the cytosol. carbamate hydro-lyase (EC 4.2.1.104), encoded by BPRO_RS01455.
- → DNA replication in the cytosol. DNA replication, encoded by BPRO_RS12870 and BPRO_RS12880 and BPRO_RS08580 and BPRO_RS00005 and BPRO_RS11275 and BPRO_RS22835 and BPRO_RS00010 and BPRO_RS15815 and BPRO_RS21325 and BPRO_RS12510 and BPRO_RS00015 and BPRO_RS06535 and BPRO_RS17795 and BPRO_RS12980 and BPRO_RS04465 and BPRO_RS14790 and BPRO_RS15465 and BPRO_RS14410 and BPRO_RS15805 and BPRO_RS23015 and BPRO_RS08935.
- Isopentenyldiphosphate + all-trans-Heptaprenyl diphosphate → PPi + H+ + Farnesylfarnesylgeraniol in the cytosol. rxn12008 (EC 2.5.1.-), encoded by BPRO_RS27790 and BPRO_RS04130.
- H2O + gly-asp-L ⇌ Glycine + L-Aspartate in the cytosol. aminopeptidase (EC 3.4.13.18), encoded by BPRO_RS12845 or BPRO_RS11960 or BPRO_RS28100 or BPRO_RS07885 or BPRO_RS00710 or BPRO_RS00710.
- H2O + Gly-Phe ⇌ Glycine + L-Phenylalanine in the cytosol. Gly-Phe aminopeptidase (EC 3.4.11.2), encoded by BPRO_RS12845 or BPRO_RS11960 or BPRO_RS28100 or BPRO_RS07885 or BPRO_RS00710 or BPRO_RS00710.
- H2O + L-alanylglycine ⇌ Glycine + L-Alanine in the cytosol. aminopeptidase (EC 3.4.13.18), encoded by BPRO_RS12845 or BPRO_RS11960 or BPRO_RS28100 or BPRO_RS07885 or BPRO_RS00710 or BPRO_RS00710.
- H2O + Gly-Tyr ⇌ Glycine + L-Tyrosine in the cytosol. Gly-Try aminopeptidase (EC 3.4.11.2), encoded by BPRO_RS12845 or BPRO_RS11960 or BPRO_RS28100 or BPRO_RS07885 or BPRO_RS00710 or BPRO_RS00710.
- H2O + Gly-Gln ⇌ Glycine + L-Glutamine in the cytosol. aminopeptidase (EC 3.4.13.18), encoded by BPRO_RS12845 or BPRO_RS11960 or BPRO_RS28100 or BPRO_RS07885 or BPRO_RS00710 or BPRO_RS00710.
- H2O + Gly-Cys ⇌ Glycine + L-Cysteine in the cytosol. Gly-Cys aminopeptidase (EC 3.4.11.2), encoded by BPRO_RS12845 or BPRO_RS11960 or BPRO_RS28100 or BPRO_RS07885 or BPRO_RS00710 or BPRO_RS00710.
- H2O + gly-glu-L ⇌ L-Glutamate + Glycine in the cytosol. methionyl aminopeptidase, encoded by BPRO_RS12845 or BPRO_RS11960 or BPRO_RS28100 or BPRO_RS07885 or BPRO_RS00710 or BPRO_RS00710.
- ATP + L-Glutamate + 10-Formyltetrahydrofolate → ADP + Phosphate + H+ + 10-Formyl-THF-L-glutamate in the cytosol. 10-Formyltetrahydrofolate:L-glutamate ligase (ADP-forming) (EC 6.3.2.12, 6.3.2.17), encoded by BPRO_RS07970.
- H2O + ala-L-glu-L ⇌ L-Glutamate + L-Alanine in the cytosol. methionyl aminopeptidase, encoded by BPRO_RS12845 or BPRO_RS11960 or BPRO_RS28100 or BPRO_RS07885 or BPRO_RS00710 or BPRO_RS00710.
- 2-Oxoglutarate + 4-Hydroxy-L-glutamate ⇌ L-Glutamate + 4-Hydroxy-2-oxoglutarate in the cytosol. 4-Hydroxy-L-glutamate:2-oxoglutarate aminotransferase (EC 2.6.1.23), encoded by BPRO_RS10895 and BPRO_RS10820 and BPRO_RS11925 and BPRO_RS16305 and BPRO_RS11935 and BPRO_RS14385 and BPRO_RS21165.
- L-Glutamate + H+ + L-3-Cyanoalanine → H2O + CO2 + gamma-Glutamyl-3-aminopropiononitrile in the cytosol. gamma-glutamyltranspeptidase family protein (EC 2.3.2.2), encoded by BPRO_RS15455 and BPRO_RS09055 and BPRO_RS19370.
- H2O + 2 ATP + 2 L-Glutamine + Hydrogenobyrinate ⇌ 2 ADP + PPi + 2 L-Glutamate + H+ + Hydrogenobyrinate diamide in the cytosol. Hydrogenobyrinate  <=> Hydrogenobyrinate a,c diamide, encoded by BPRO_RS27560.
- H2O + ala-L-Thr-L ⇌ L-Alanine + L-Threonine in the cytosol. methionyl aminopeptidase, encoded by BPRO_RS12845 or BPRO_RS11960 or BPRO_RS28100 or BPRO_RS07885 or BPRO_RS00710 or BPRO_RS00710.
- H2O + Ala-Gln ⇌ L-Alanine + L-Glutamine in the cytosol. aminopeptidase (EC 3.4.13.18), encoded by BPRO_RS12845 or BPRO_RS11960 or BPRO_RS28100 or BPRO_RS07885 or BPRO_RS00710 or BPRO_RS00710.
- H2O + ala-L-asp-L ⇌ L-Alanine + L-Aspartate in the cytosol. aminopeptidase (EC 3.4.13.18), encoded by BPRO_RS12845 or BPRO_RS11960 or BPRO_RS28100 or BPRO_RS07885 or BPRO_RS00710 or BPRO_RS00710.
- H2O + Ala-His ⇌ L-Alanine + L-Histidine in the cytosol. aminopeptidase (EC 3.4.13.18), encoded by BPRO_RS12845 or BPRO_RS11960 or BPRO_RS28100 or BPRO_RS07885 or BPRO_RS00710 or BPRO_RS00710.
- H2O + H+ + met-L-ala-L ⇌ L-Alanine + L-Methionine in the cytosol. methionyl aminopeptidase, encoded by BPRO_RS12845 or BPRO_RS11960 or BPRO_RS28100 or BPRO_RS07885 or BPRO_RS00710 or BPRO_RS00710.
- H2O + Gly-Met ⇌ Glycine + L-Methionine in the cytosol. aminopeptidase (EC 3.4.13.18), encoded by BPRO_RS12845 or BPRO_RS11960 or BPRO_RS28100 or BPRO_RS07885 or BPRO_RS00710 or BPRO_RS00710.
- H2O + Gly-Leu ⇌ Glycine + L-Leucine in the cytosol. Gly-Leu aminopeptidase (EC 3.4.11.2), encoded by BPRO_RS12845 or BPRO_RS11960 or BPRO_RS28100 or BPRO_RS07885 or BPRO_RS00710 or BPRO_RS00710.
- H2O + gly-asn-L ⇌ Glycine + L-Asparagine in the cytosol. methionyl aminopeptidase, encoded by BPRO_RS12845 or BPRO_RS11960 or BPRO_RS28100 or BPRO_RS07885 or BPRO_RS00710 or BPRO_RS00710.
- O2 + L-Phenylalanine + Tetrahydrobiopterin → L-Tyrosine + 4a-Hydroxytetrahydrobiopterin in the cytosol. L-phenylalanine,tetrahydrobiopterin:oxygen oxidoreductase(4-hydroxylating) (EC 1.14.16.1), encoded by BPRO_RS00845 and BPRO_RS21050.
- 4a-Hydroxytetrahydrobiopterin ⇌ H2O + Dihydrobiopterin in the cytosol. 4a-hydroxytetrahydrobiopterin hydro-lyase (EC 4.2.1.96), encoded by BPRO_RS08455 and BPRO_RS00850.
- S-Adenosyl-homocysteine + H+ + 5-Methyltetrahydropteroyltri-L-glutamate ⇌ S-Adenosyl-L-methionine + Tetrahydropteroyltri-L-glutamate in the cytosol. Methyltransferase (EC 2.1.1.-), encoded by BPRO_RS17320.
- NAD + TTP ⇌ NADP + H+ + dTDP in the cytosol. NAD kinase (dTTP) (EC 2.7.1.23), encoded by BPRO_RS06445.
- 24 UDP-N-acetylglucosamine + Palmitoyllipoteichoic acid (n=24), linked, unsubstituted ⇌ 24 UDP + Palmitoyllipoteichoic acid (n=24), linked, N-acetyl-D-glucosamine in the cytosol. palmitoyl-lipoteichoic acid synthesis (n=24), linked, N-acetylglucosamine substituted (EC 2.7.8.-), encoded by BPRO_RS19970.
- H2O + gly-pro-L → Glycine + L-Proline in the cytosol. methionyl aminopeptidase, encoded by BPRO_RS12845 or BPRO_RS11960 or BPRO_RS28100 or BPRO_RS07885 or BPRO_RS00710 or BPRO_RS00710.
- O2 + 2 2-Methylbutyryl-CoA → 2 H2O + 2 Tiglyl-CoA in the cytosol. (S)-2-methylbutanoyl-CoA:oxygen 2,3-oxidoreductase (EC 1.3.99.2), encoded by BPRO_RS26380 and BPRO_RS15035 and BPRO_RS26280 and BPRO_RS26435 and BPRO_RS20925 and BPRO_RS26395 and BPRO_RS20900 and BPRO_RS24275 and BPRO_RS26390 and BPRO_RS02895 and BPRO_RS26340.
- ATP + CoA + fa4 → PPi + AMP + fa4coa in the cytosol. FACOAL150(anteiso) (EC 6.2.1.3), encoded by BPRO_RS26295 and BPRO_RS26450 and BPRO_RS22725 and BPRO_RS19160 and BPRO_RS26305 and BPRO_RS17335 and BPRO_RS02965 and BPRO_RS21100 and BPRO_RS16950 and BPRO_RS10420 and BPRO_RS19165 and BPRO_RS26655.
- 24 UDP-N-acetylglucosamine + Anteisopentadecanoyllipoteichoic acid (n=24), linked, unsubstituted ⇌ 24 UDP + Anteisopentadecanoyllipoteichoic acid (n=24), linked, N-acetyl-D-glucosamine in the cytosol. anteisopentadecanoyl-lipoteichoic acid synthesis (n=24), linked, N-acetylglucosamine substituted (EC 2.7.8.-), encoded by BPRO_RS19970.
- ATP + H2CO3 + AIR → ADP + Phosphate + H+ + 5'-Phosphoribosyl-4-carboxy-5-aminoimidazole in the cytosol. NCAIR synthetase and NCAIR mutase, encoded by BPRO_RS23150 and BPRO_RS23145.
- NADH + H+ + 14-methyl-trans-pentadec-2-enoyl-ACP → NAD + 14-methyl-pentadecanoyl-ACP in the cytosol. 14-methyl-trans-pentadec-2-enoyl-ACP:NAD+ oxidoreductase (A-specific) (EC 1.3.1.0), encoded by BPRO_RS12020.
- H2O + AIR ⇌ 0.5 O2 + Phosphate + H+ + Glycolaldehyde + Toxopyrimidine in the cytosol. 4-amino-5-hydroxymethyl-2-methylpyrimidine synthetase, encoded by BPRO_RS00185.
- Acetyl-CoA + Carboxybiotin-carboxyl-carrier protein → Malonyl-CoA + Holo-[carboxylase] in the cytosol. Acetyl-CoA:carbon-dioxide ligase (ADP-forming) (EC 6.4.1.2), encoded by BPRO_RS18055 and BPRO_RS14260.
- NADH + H+ + 10-methyl-trans-undec-2-enoyl-ACP → NAD + 10-methyl-undecanoyl-ACP in the cytosol. 10-methyl-trans-undec-2-enoyl-ACP:NAD+ oxidoreductase (A-specific) (EC 1.3.1.0), encoded by BPRO_RS12020.
- Malonyl-acyl-carrierprotein- + 10-methyl-undecanoyl-ACP → CO2 + ACP + 12-methyl-3-oxo-tridecanoyl-ACP in the cytosol. 10-methyl-undecanoyl-ACP:malonyl-[acyl-carrier-protein] C-acyltransferase (decarboxylating) (EC 2.3.1.0), encoded by BPRO_RS18185 and BPRO_RS18205.
- NADPH + H+ + 12-methyl-3-oxo-tridecanoyl-ACP ⇌ NADP + 12-methyl-3-hydroxy-tridecanoyl-ACP in the cytosol. 12-methyl-3-oxo-tridecanoyl-ACP:NADP+ oxidoreductase (EC 1.1.1.0), encoded by BPRO_RS19825 and BPRO_RS19780 and BPRO_RS01735 and BPRO_RS26495 and BPRO_RS00535 and BPRO_RS16710 and BPRO_RS18195 and BPRO_RS17060 and BPRO_RS18420 and BPRO_RS18915 and BPRO_RS07245 and BPRO_RS10680 and BPRO_RS26475 and BPRO_RS26500 and BPRO_RS01795 and BPRO_RS12745 and BPRO_RS18400 and BPRO_RS19360.
- NADH + H+ + 6-methyl-trans-hept-2-enoyl-ACP → NAD + 6-methyl-heptanoyl-ACP in the cytosol. 6-methyl-trans-hept-2-enoyl-ACP:NAD+ oxidoreductase (A-specific) (EC 1.3.1.0), encoded by BPRO_RS12020.
- Malonyl-acyl-carrierprotein- + 6-methyl-heptanoyl-ACP → CO2 + ACP + 8-methyl-3-oxo-nonanoyl-ACP in the cytosol. 6-methyl-heptanoyl-ACP:malonyl-[acyl-carrier-protein] C-acyltransferase (decarboxylating) (EC 2.3.1.0), encoded by BPRO_RS18185 and BPRO_RS18205.
- NADPH + H+ + 8-methyl-3-oxo-nonanoyl-ACP ⇌ NADP + 8-methyl-3-hydroxy-nonanoyl-ACP in the cytosol. 8-methyl-3-oxo-nonanoyl-ACP:NADP+ oxidoreductase (EC 1.1.1.0), encoded by BPRO_RS19825 and BPRO_RS19780 and BPRO_RS01735 and BPRO_RS26495 and BPRO_RS00535 and BPRO_RS16710 and BPRO_RS18195 and BPRO_RS17060 and BPRO_RS18420 and BPRO_RS18915 and BPRO_RS10680 and BPRO_RS26500 and BPRO_RS26475 and BPRO_RS01795 and BPRO_RS07245 and BPRO_RS18400 and BPRO_RS12745 and BPRO_RS19360.
- H+ + dATP + GMP ⇌ GDP + dADP in the cytosol. guanylate kinase (GMP:dATP), encoded by BPRO_RS06635.
- → RNA transcription in the cytosol. RNA transcription, encoded by BPRO_RS22205 and BPRO_RS22210 and BPRO_RS06145 and BPRO_RS02475 and BPRO_RS11650 and BPRO_RS24550 and BPRO_RS12050 and BPRO_RS19550 and BPRO_RS08425 and BPRO_RS18140 and BPRO_RS15470.
- O2 + 4 H+ + 4 Cytochrome c2+ ⇌ 2 H2O + 4 Cytochrome c3+ in the cytosol. Ferrocytochrome-c:oxygen oxidoreductase (EC 1.7.2.1, 1.9.3.1), encoded by BPRO_RS03560 or (BPRO_RS17735 and BPRO_RS06165) or BPRO_RS21500 or BPRO_RS03565 or BPRO_RS03555 or BPRO_RS06170 or BPRO_RS03570 or BPRO_RS21505 or (BPRO_RS06265 and BPRO_RS21510) or (BPRO_RS21515 and BPRO_RS06270) or BPRO_RS06185.
- H2O + NAD + Aminoacetaldehyde → NADH + Glycine + 2 H+ in the cytosol. aldehyde dehydrogenase (aminoacetaldehyde, NAD), encoded by BPRO_RS22865 and BPRO_RS11380 and BPRO_RS23510 and BPRO_RS18385 and BPRO_RS00275 and BPRO_RS12170 and BPRO_RS26530 and BPRO_RS22600 and BPRO_RS00460.
- H2O + Ala-Leu → L-Alanine + L-Leucine in the cytosol. aminopeptidase (EC 3.4.13.18), encoded by BPRO_RS12845 or BPRO_RS11960 or BPRO_RS28100 or BPRO_RS07885 or BPRO_RS00710 or BPRO_RS00710.
- ATP + CoA + fa12 → PPi + AMP + fa12coa in the cytosol. FACOAL170(anteiso) (EC 6.2.1.3), encoded by BPRO_RS26295 and BPRO_RS22725 and BPRO_RS26450 and BPRO_RS26305 and BPRO_RS19160 and BPRO_RS17335 and BPRO_RS26655 and BPRO_RS02965 and BPRO_RS16950 and BPRO_RS10420 and BPRO_RS19165 and BPRO_RS21100.
- → Protein biosynthesis in the cytosol. Protein biosynthesis, encoded by BPRO_RS02430 and BPRO_RS01260 and BPRO_RS01305 and BPRO_RS20985 and BPRO_RS01280 and BPRO_RS23040 and BPRO_RS18560 and BPRO_RS01295 and BPRO_RS14495 and BPRO_RS14270 and BPRO_RS02435 and BPRO_RS02445 and BPRO_RS01265 and BPRO_RS02405 and BPRO_RS02425 and BPRO_RS20990 and BPRO_RS11240 and BPRO_RS01300 and BPRO_RS22225 and BPRO_RS14250 and BPRO_RS10470 and BPRO_RS04550 and BPRO_RS13390 and BPRO_RS18985 and BPRO_RS04695 and BPRO_RS20545 and BPRO_RS04265 and BPRO_RS01110 and BPRO_RS02420 and BPRO_RS02480 and BPRO_RS17825 and BPRO_RS10485 and BPRO_RS01290 and BPRO_RS01285 and BPRO_RS08430 and BPRO_RS08415 and BPRO_RS01330 and BPRO_RS22215 and BPRO_RS10475 and BPRO_RS01325 and BPRO_RS10460 and BPRO_RS22220 and BPRO_RS22460 and BPRO_RS04945 and BPRO_RS02440 and BPRO_RS15135 and BPRO_RS01100 and BPRO_RS20510 and BPRO_RS04125 and BPRO_RS18065 and BPRO_RS02400 and BPRO_RS18990 and BPRO_RS15150 and BPRO_RS16420 and BPRO_RS01315 and BPRO_RS01320 and BPRO_RS19225 and BPRO_RS24555 and BPRO_RS02415 and BPRO_RS01105 and BPRO_RS20540 and BPRO_RS04120 and BPRO_RS18215 and BPRO_RS01310 and BPRO_RS02470 and BPRO_RS02465 and BPRO_RS16300 and BPRO_RS23205 and BPRO_RS02920 and BPRO_RS15140 and BPRO_RS07995 and BPRO_RS02460 and BPRO_RS10480 and BPRO_RS02410 and BPRO_RS12945.
- ATP + D-Fructose ⇌ ADP + H+ + D-fructose-6-phosphate in the cytosol. ATP:D-fructose 6-phosphotransferase (EC 2.7.1.1, 2.7.1.4), encoded by BPRO_RS16000.
- D-mannose-6-phosphate ⇌ D-fructose-6-phosphate in the cytosol. D-mannose-6-phosphate aldose-ketose-isomerase (EC 5.3.1.8), encoded by BPRO_RS18415 and BPRO_RS20260.
- D-glucose-6-phosphate ⇌ D-fructose-6-phosphate in the cytosol. D-glucose-6-phosphate aldose-ketose-isomerase (EC 5.3.1.9), encoded by BPRO_RS03690.
- ALCTT ⇌ 2-Oxo-3-hydroxyisovalerate in the cytosol. 2-Acetolactate methylmutase (EC 5.4.99.3), encoded by BPRO_RS11525.
- hexadecanoyl-acp + Malonyl-acyl-carrierprotein- → CO2 + ACP + 3-Oxooctodecanoyl-ACP in the cytosol. 3-Oxooctodecanoyl-ACP:malonyl-[acyl-carrier-protein] C-acyltransferase (decarboxylating) (EC 2.3.1.0), encoded by BPRO_RS18185 and BPRO_RS18205.
- NADPH + H+ + 3-Oxooctodecanoyl-ACP ⇌ NADP + 3-Hydroxyoctodecanoyl-ACP in the cytosol. 3-Hydroxyoctodecanoyl-ACP:NADP+ oxidoreductase (EC 1.1.1.0), encoded by BPRO_RS19825 and BPRO_RS19780 and BPRO_RS01735 and BPRO_RS26495 and BPRO_RS00535 and BPRO_RS16710 and BPRO_RS18195 and BPRO_RS17060 and BPRO_RS18420 and BPRO_RS18915 and BPRO_RS10680 and BPRO_RS26500 and BPRO_RS26475 and BPRO_RS01795 and BPRO_RS07245 and BPRO_RS18400 and BPRO_RS12745 and BPRO_RS19360.
- 24 UDP-N-acetylglucosamine + Isopentadecanoyllipoteichoic acid (n=24), linked, unsubstituted ⇌ 24 UDP + Isopentadecanoyllipoteichoic acid (n=24), linked, N-acetyl-D-glucosamine in the cytosol. isopentadecanoyl-lipoteichoic acid synthesis (n=24), linked, N-acetylglucosamine substituted (EC 2.7.8.-), encoded by BPRO_RS19970.
- H2O + 5-Hydroxyisourate → CO2 + H+ + (R)-Allantoin in the cytosol. rxn04132, no gene assigned.
- 24 UDP-N-acetylglucosamine + Isoheptadecanoyllipoteichoic acid (n=24), linked, unsubstituted ⇌ 24 UDP + Isoheptadecanoyllipoteichoic acid (n=24), linked, N-acetyl-D-glucosamine in the cytosol. isoheptadecanoyl-lipoteichoic acid synthesis (n=24), linked, N-acetylglucosamine substituted (EC 2.7.8.-), encoded by BPRO_RS19970.
- ATP + CoA + fa1 → PPi + AMP + fa1coa in the cytosol. FACOAL140(ISO) (EC 6.2.1.3), encoded by BPRO_RS26295 and BPRO_RS22725 and BPRO_RS26450 and BPRO_RS26305 and BPRO_RS19160 and BPRO_RS17335 and BPRO_RS26655 and BPRO_RS02965 and BPRO_RS16950 and BPRO_RS10420 and BPRO_RS19165 and BPRO_RS21100.
- Quinol + 2 NO ⇌ H2O + Chinone + Nitrous oxide in the cytosol. Nitrous-oxide:(acceptor) oxidoreductase (NO-forming) (EC 1.7.99.7), encoded by BPRO_RS23615.
- NADH + H+ + 4-methyl-trans-pent-2-enoyl-ACP → NAD + 4-methyl-pentanoyl-ACP in the cytosol. 4-methyl-trans-pent-2-enoyl-ACP:NAD+ oxidoreductase (A-specific) (EC 1.3.1.0), encoded by BPRO_RS12020.
- Malonyl-acyl-carrierprotein- + 4-methyl-pentanoyl-ACP → CO2 + ACP + 6-methyl-3-oxo-heptanoyl-ACP in the cytosol. 4-methyl-pentanoyl-ACP:malonyl-[acyl-carrier-protein] C-acyltransferase (decarboxylating) (EC 2.3.1.0), encoded by BPRO_RS18185 and BPRO_RS18205.
- NADPH + H+ + 6-methyl-3-oxo-heptanoyl-ACP ⇌ NADP + 6-methyl-3-hydroxy-heptanoyl-ACP in the cytosol. 6-methyl-3-oxo-heptanoyl-ACP:NADP+ oxidoreductase (EC 1.1.1.0), encoded by BPRO_RS19825 and BPRO_RS19780 and BPRO_RS01735 and BPRO_RS26495 and BPRO_RS00535 and BPRO_RS16710 and BPRO_RS18195 and BPRO_RS17060 and BPRO_RS07245 and BPRO_RS18915 and BPRO_RS18420 and BPRO_RS10680 and BPRO_RS26475 and BPRO_RS26500 and BPRO_RS01795 and BPRO_RS12745 and BPRO_RS18400 and BPRO_RS19360.
- NADH + H+ + 12-methyl-trans-tridec-2-enoyl-ACP → NAD + 12-methyl-tridecanoyl-ACP in the cytosol. 12-methyl-trans-tridec-2-enoyl-ACP:NAD+ oxidoreductase (A-specific) (EC 1.3.1.0), encoded by BPRO_RS12020.
- Malonyl-acyl-carrierprotein- + 12-methyl-tridecanoyl-ACP → CO2 + ACP + 14-methyl-3-oxo-pentadecanoyl-ACP in the cytosol. 12-methyl-tridecanoyl-ACP:malonyl-[acyl-carrier-protein] C-acyltransferase (decarboxylating) (EC 2.3.1.0), encoded by BPRO_RS18185 and BPRO_RS18205.
- NADPH + H+ + 14-methyl-3-oxo-pentadecanoyl-ACP ⇌ NADP + 14-methyl-3-hydroxy-pentadecanoyl-ACP in the cytosol. 14-methyl-3-oxo-pentadecanoyl-ACP:NADP+ oxidoreductase (EC 1.1.1.0), encoded by BPRO_RS19825 and BPRO_RS19780 and BPRO_RS01735 and BPRO_RS26495 and BPRO_RS00535 and BPRO_RS16710 and BPRO_RS18195 and BPRO_RS17060 and BPRO_RS07245 and BPRO_RS18915 and BPRO_RS18420 and BPRO_RS10680 and BPRO_RS26475 and BPRO_RS26500 and BPRO_RS01795 and BPRO_RS12745 and BPRO_RS18400 and BPRO_RS19360.
- H+ + Glycerol-3-phosphate + Palmitoyl-CoA → CoA + 1-hexadecanoyl-sn-glycerol 3-phosphate in the cytosol. glycerol-3-phosphate: acyl-coa acyltransferase (16:0) (EC 2.3.1.15), encoded by BPRO_RS18210 and BPRO_RS07920.
- Palmitoyl-CoA + 1-hexadecanoyl-sn-glycerol 3-phosphate → CoA + 1,2-dihexadecanoyl-sn-glycerol 3-phosphate in the cytosol. palmitoyl-1-acylglycerol-3-phosphate O-acyltransferase (EC 2.3.1.51), encoded by BPRO_RS05665 and BPRO_RS05360.
- ATP + CoA + fa11 → PPi + AMP + fa11coa in the cytosol. FACOAL170(ISO) (EC 6.2.1.3), encoded by BPRO_RS26295 and BPRO_RS22725 and BPRO_RS26450 and BPRO_RS19160 and BPRO_RS26305 and BPRO_RS17335 and BPRO_RS02965 and BPRO_RS21100 and BPRO_RS16950 and BPRO_RS10420 and BPRO_RS19165 and BPRO_RS26655.
- 24 UDP-N-acetylglucosamine + Stearoyllipoteichoic acid (n=24), linked, unsubstituted ⇌ 24 UDP + Stearoyllipoteichoic acid (n=24), linked, N-acetyl-D-glucosamine in the cytosol. stearoyl-lipoteichoic acid synthesis (n=24), linked, N-acetylglucosamine substituted (EC 2.7.8.-), encoded by BPRO_RS19970.
- ATP + CoA + fa3 → PPi + AMP + fa3coa in the cytosol. FACOAL150(ISO) (EC 6.2.1.3), encoded by BPRO_RS26295 and BPRO_RS22725 and BPRO_RS26450 and BPRO_RS19160 and BPRO_RS26305 and BPRO_RS17335 and BPRO_RS02965 and BPRO_RS21100 and BPRO_RS16950 and BPRO_RS10420 and BPRO_RS19165 and BPRO_RS26655.
- NAD + Dihydrolipoamide ⇌ NADH + H+ + Lipoamide in the cytosol. Dihydrolipoamide:NAD+ oxidoreductase (EC 1.8.1.4), encoded by BPRO_RS13020 or BPRO_RS13260.
- 24 UDP-N-acetylglucosamine + Isohexadecanoyllipoteichoic acid (n=24), linked, unsubstituted ⇌ 24 UDP + Isohexadecanoyllipoteichoic acid (n=24), linked, N-acetyl-D-glucosamine in the cytosol. isohexadecanoyl-lipoteichoic acid synthesis (n=24), linked, N-acetylglucosamine substituted (EC 2.7.8.-), encoded by BPRO_RS19970.
- NADH + H+ + 8-methyl-trans-non-2-enoyl-ACP → NAD + 8-methyl-nonanoyl-ACP in the cytosol. 8-methyl-trans-non-2-enoyl-ACP:NAD+ oxidoreductase (A-specific) (EC 1.3.1.0), encoded by BPRO_RS12020.
- Malonyl-acyl-carrierprotein- + 8-methyl-nonanoyl-ACP → CO2 + ACP + 10-methyl-3-oxo-undecanoyl-ACP in the cytosol. 8-methyl-nonanoyl-ACP:malonyl-[acyl-carrier-protein] C-acyltransferase (decarboxylating) (EC 2.3.1.0), encoded by BPRO_RS18185 and BPRO_RS18205.
- NADPH + H+ + 10-methyl-3-oxo-undecanoyl-ACP ⇌ NADP + 10-methyl-3-hydroxy-undecanoyl-ACP in the cytosol. 10-methyl-3-oxo-undecanoyl-ACP:NADP+ oxidoreductase (EC 1.1.1.0), encoded by BPRO_RS19825 and BPRO_RS19780 and BPRO_RS01735 and BPRO_RS26495 and BPRO_RS00535 and BPRO_RS16710 and BPRO_RS18195 and BPRO_RS17060 and BPRO_RS18420 and BPRO_RS18915 and BPRO_RS07245 and BPRO_RS10680 and BPRO_RS26475 and BPRO_RS26500 and BPRO_RS01795 and BPRO_RS12745 and BPRO_RS18400 and BPRO_RS19360.
- H2O + 5-Hydroxyisourate → CO2 + H+ + Allantoin in the cytosol. rxn04133, no gene assigned.
- H2O + Acetamide → NH3 + Acetate in the cytosol. Acetamide amidohydrolase (EC 3.5.1.4), encoded by BPRO_RS02800.
- 24 UDP-N-acetylglucosamine + Myristoyllipoteichoic acid (n=24), linked, unsubstituted ⇌ 24 UDP + Myristoyllipoteichoic acid (n=24), linked, N-acetyl-D-glucosamine in the cytosol. myristoyl-lipoteichoic acid synthesis (n=24), linked, N-acetylglucosamine substituted (EC 2.7.8.-), encoded by BPRO_RS19970.
- NADP + Protein dithiol ⇌ NADPH + H+ + Protein disulfide in the cytosol. protein-dithiol:NADP+ oxidoreductase (EC 1.8.1.8), encoded by BPRO_RS17515.
- H2O + Cystathionine → NH3 + Pyruvate + Homocysteine in the cytosol. Cystathionine L-homocysteine-lyase (deaminating) (EC 4.4.1.8), encoded by BPRO_RS12885 and BPRO_RS10150.
- TPP + ALCTT ⇌ Pyruvate + 2-Hydroxyethyl-ThPP in the cytosol. 2-Acetolactate pyruvate-lyase (carboxylating) (EC 2.2.1.6), encoded by BPRO_RS11520 and BPRO_RS11515.
- 2-Oxobutyrate + 2-Hydroxyethyl-ThPP ⇌ TPP + 2-Aceto-2-hydroxybutanoate in the cytosol. (S)-2-Aceto-2-hydroxybutanoate pyruvate-lyase (carboxylating) (EC 2.2.1.6), encoded by BPRO_RS11520 and BPRO_RS11515.
- NADH + H+ + trans-Octodec-2-enoyl-ACP → NAD + Octodecanoyl-ACP in the cytosol. trans-Octodec-2-enoyl-ACP:NAD+ oxidoreductase (A-specific) (EC 1.3.1.0), encoded by BPRO_RS12020.
- O2 + 2 Isobutyryl-CoA → 2 H2O + 2 Methacrylyl-CoA in the cytosol. 2-Methylpropanoyl-CoA:oxygen 2,3-oxidoreductase (EC 1.3.99.2), encoded by BPRO_RS26380 and BPRO_RS24275 and BPRO_RS15035 and BPRO_RS26280 and BPRO_RS26435 and BPRO_RS20925 and BPRO_RS26395 and BPRO_RS20900 and BPRO_RS26340 and BPRO_RS26390 and BPRO_RS02895.
- 24 UDP-N-acetylglucosamine + Isotetradecanoyllipoteichoic acid (n=24), linked, unsubstituted ⇌ 24 UDP + Isotetradecanoyllipoteichoic acid (n=24), linked, N-acetyl-D-glucosamine in the cytosol. isotetradecanoyl-lipoteichoic acid synthesis (n=24), linked, N-acetylglucosamine substituted (EC 2.7.8.-), encoded by BPRO_RS19970.
- H+ + 5-Methylthioadenosine + L-Homoserine → H2O + S-Adenosyl-L-methionine in the cytosol. S-Adenosyl-L-methionine hydrolase (EC 3.3.1.2), no gene assigned.
- O2 + 2-Octaprenyl-6-methoxyphenol → H2O + 2-Octaprenyl-6-methoxy-1,4-benzoquinone in the cytosol. 2-octaprenyl-6-methoxyphenol hydroxylase, no gene assigned.
- H2O + Adenosine 3-5-bisphosphate → Phosphate + AMP in the cytosol. Adenosine 3',5'-bisphosphate 3'-phosphohydrolase (EC 3.1.3.7), no gene assigned.
- 2-Oxoglutarate + H+ + Isochorismate → CO2 + Pyruvate + SHCHC in the cytosol. menaquinone biosynthesis protein-related (EC 2.5.1.64, 4.1.1.71, 4.1.3.-), no gene assigned.
- H2O + trdox + Peptide-L-methionine ⇌ trdrd + Peptide-L-methionine (R)-S-oxide in the cytosol. peptide-methionine:thioredoxin-disulfide S-oxidoreductase (EC 1.8.4.12), encoded by BPRO_RS13620 and BPRO_RS12820.
- H2O2 + trdrd → 2 H2O + trdox in the cytosol. hydrogen peroxide reductase (thioredoxin) (EC 1.11.1.-), encoded by BPRO_RS16830 and BPRO_RS11250.